Protein export - Gemmatimonas phototrophica
KEGG pathway gph03060
Organism: Gemmatimonas phototrophica (Prokaryotes > Bacteria > Gemmatimonadota > Gemmatimonas)
Projected from a reference pathway through KEGG orthologs, so not all of it need apply to this organism.
Only part of this genome's gene assignments is listed here.
Class: Genetic Information Processing > Folding, sorting and degradation

The protein export is the active transport of proteins from the cytoplasm to the exterior of the cell, or to the periplasmic compartment in Gram-negative bacteria. The sec dependent pathway is the general protein export system that transports newly synthesized proteins into or across the cell membrane. The translocation channel is formed from a conserved trimeric membrane protein complex, called the Sec61/SecY complex. The twin-arginine translocation (Tat) pathway is another protein transport system that transports folded proteins in bacteria, archaea, and chloroplasts. Many Tat systems comprise three functionally different membrane proteins, TatA, TatB, and TatC, but TatA and TatE seem to have overlapping functions, with TatA having by far the more important role.

Genes
  GEMMAAP_19805: hypothetical protein [K03217]
